Pathway: Cysteine and methionine metabolism - Pelagibacterium nitratireducens
KEGG pathway pnf00270
Organism: Pelagibacterium nitratireducens (Prokaryotes > Bacteria > Alphaproteobacteria > Pelagibacterium)
Projected from a reference pathway through KEGG orthologs, so not all of it need apply to this organism.
Only part of this genome's gene assignments is listed here.
Class: Metabolism > Amino acid metabolism

Cysteine and methionine are sulfur-containing amino acids. Cysteine is synthesized from serine through different pathways in different organism groups. In bacteria and plants, cysteine is converted from serine (via acetylserine) by transfer of hydrogen sulfide. In animals, methionine-derived homocysteine is used as sulfur source and its condensation product with serine (cystathionine) is converted to cysteine. Cysteine is metabolized to pyruvate in multiple routes. Methionine is an essential amino acid, which animals cannot synthesize. In bacteria and plants, methionine is synthesized from aspartate. S-Adenosylmethionine (SAM), synthesized from methionine and ATP, is a methyl group donor in many important transfer reactions including DNA methylation for regulation of gene expression. SAM may also be used to regenerate methionine in the methionine salvage pathway.

Methionine degradation (module M00035, partly present):
1) L-Methionine => S-Adenosyl-L-methionine. Orthophosphate + Diphosphate + S-Adenosyl-L-methionine <=> ATP + L-Methionine + H2O (R00177, EC 2.5.1.6). Catalysed by S-adenosylmethionine synthetase: metK (V6617_17470).
2) S-Adenosyl-L-methionine => S-Adenosyl-L-homocysteine. S-Adenosyl-L-methionine + DNA cytosine <=> S-Adenosyl-L-homocysteine + 5-Methylcytosine in DNA (R04858, EC 2.1.1.37). Catalysed by DNA (cytosine-5)-methyltransferase 1: dcm (V6617_09155).
3) S-Adenosyl-L-homocysteine => L-Homocysteine. S-Adenosyl-L-homocysteine + H2O <=> Adenosine + L-Homocysteine (R00192, EC 3.13.2.1). Catalysed by adenosylhomocysteinase: ahcY (V6617_17720).
4) L-Serine + L-Homocysteine => L-Cystathionine. Reaction R01290.

Further reactions:
L-Homoserine <=> O-Succinyl-L-homoserine. Succinyl-CoA + L-Homoserine <=> CoA + O-Succinyl-L-homoserine (R01777, EC 2.3.1.46). Catalysed by homoserine O-succinyltransferase/O-acetyltransferase: metA (V6617_07375).
L-Homocysteine => L-Methionine. 5-Methyltetrahydrofolate + L-Homocysteine <=> Tetrahydrofolate + L-Methionine (R00946, EC 2.1.1.13). Catalysed by 5-methyltetrahydrofolate--homocysteine methyltransferase: metH (V6617_05280).
L-Serine <=> O-Acetyl-L-serine. L-Serine + Acetyl-CoA <=> O-Acetyl-L-serine + CoA (R00586, EC 2.3.1.30). Catalysed by serine O-acetyltransferase: cysE (V6617_07865).
L-Homoserine => O-Acetyl-L-homoserine. Acetyl-CoA + L-Homoserine <=> CoA + O-Acetyl-L-homoserine (R01776, EC 2.3.1.31). Catalysed by homoserine O-succinyltransferase/O-acetyltransferase: metA.
O-Succinyl-L-homoserine => L-Homocysteine. O-Succinyl-L-homoserine + Hydrogen sulfide <=> L-Homocysteine + Succinate (R01288, EC 2.5.1.-). Catalysed by O-succinylhomoserine sulfhydrylase: metZ (V6617_14925).
3-Sulfino-L-alanine => 3-Sulfinylpyruvate. 3-Sulfino-L-alanine + 2-Oxoglutarate <=> 3-Sulfinylpyruvate + L-Glutamate (R02619, EC 2.6.1.1). Catalysed by aspartate aminotransferase: V6617_16010.
L-Cysteine <=> Mercaptopyruvate. L-Cysteine + 2-Oxoglutarate <=> Mercaptopyruvate + Glutamate (R00896, EC 2.6.1.1). Catalysed by aspartate aminotransferase: V6617_16010.
L-Cysteate <=> 3-Sulfopyruvate. L-Cysteate + 2-Oxoglutarate <=> 3-Sulfopyruvate + L-Glutamate (R02433, EC 2.6.1.1). Catalysed by aspartate aminotransferase: V6617_16010.
3-Phosphonooxypyruvate <=> 3-Phospho-D-glycerate. 3-Phospho-D-glycerate + NAD+ <=> 3-Phosphonooxypyruvate + NADH + H+ (R01513, EC 1.1.1.95). Catalysed by D-3-phosphoglycerate dehydrogenase / 2-oxoglutarate reductase: serA (V6617_04725).
(2R)-3-Sulfolactate <=> 3-Sulfopyruvate. (2R)-3-Sulfolactate + NAD+ <=> 3-Sulfopyruvate + NADH + H+ (R07136, EC 1.1.1.37). Catalysed by malate dehydrogenase: mdh (V6617_01105).

Modules complete in this genome:
Cysteine biosynthesis, serine => cysteine (M00021)
